Organism: Aliiroseovarius pelagivivens. Proteins placed by automatic annotation (unreviewed entries).

Sub-pathway: L-ornithine and urea from L-arginine
Step 1 of 1: arginase (EC 3.5.3.1). Genes: arcA (ALP8811_00397, A0A2R8AH98)
  L-arginine + H2O = urea + L-ornithine [RHEA:20569]

Pathway: urea cycle (nitrogen metabolism) in Aliiroseovarius pelagivivens.
